KBase model GCF_000814825.1: Pentose phosphate pathway
Organism: Berryella intestinalis
5 reactions and 6 genes.
The model file names no subsystems; reactions are grouped by the subsystem or pathway that their identifiers have in BiGG, VMH, KEGG or MetaCyc, so a group may be only a fragment of its pathway.

1. sedoheptulose-7-phosphate:D-glyceraldehyde-3-phosphate glyceronetransferase (rxn01333_c0), EC 2.2.1.2
   Glyceraldehyde3-phosphate + Sedoheptulose7-phosphate <-> D-fructose-6-phosphate + D-Erythrose4-phosphate  (cytosol)
   Genes: JI75_RS01590

2. Sedoheptulose-7-phosphate:D-glyceraldehyde-3-phosphate glycolaldehyde transferase (rxn01200_c0), EC 2.2.1.1
   Glyceraldehyde3-phosphate + Sedoheptulose7-phosphate <-> ribose-5-phosphate + D-Xylulose5-phosphate  (cytosol)
   Genes: JI75_RS05830 or JI75_RS05835

3. D-ribose-5-phosphate aldose-ketose-isomerase (rxn00777_c0), EC 5.3.1.6
   ribose-5-phosphate <-> D-Ribulose5-phosphate  (cytosol)
   Genes: JI75_RS01215

4. D-Ribulose-5-phosphate 3-epimerase (rxn01116_c0), EC 5.1.3.1
   D-Ribulose5-phosphate <-> D-Xylulose5-phosphate  (cytosol)
   Genes: JI75_RS03125

5. ATP:D-ribose-5-phosphate diphosphotransferase (rxn00770_c0), EC 2.7.6.1
   ATP + ribose-5-phosphate <-> AMP + H+ + PRPP  (cytosol)
   Genes: JI75_RS01730

Genes: JI75_RS01215, JI75_RS03125, JI75_RS01590, JI75_RS01730, JI75_RS05830, JI75_RS05835